Pathway: Glycerophospholipid metabolism - Devosia neptuniae
KEGG pathway dnp00564
Organism: Devosia neptuniae (Prokaryotes > Bacteria > Alphaproteobacteria > Devosia)
Derived from the reference map by orthology, which does not show that the pathway is active here.
Class: Metabolism > Lipid metabolism

## Reactions
  Phosphatidate => CDP-diacylglycerol. CTP + Phosphatidate <=> Diphosphate + CDP-diacylglycerol (R01799, EC 2.7.7.41). Catalysed by phosphatidate cytidylyltransferase: N8A98_20360.
  sn-Glycero-3-phosphocholine => sn-Glycerol 3-phosphate + Choline. sn-Glycero-3-phosphocholine + H2O <=> Choline + sn-Glycerol 3-phosphate (R01030, EC 3.1.4.46). Catalysed by glycerophosphoryl diester phosphodiesterase: N8A98_00100, N8A98_00135.
  sn-Glycerol 3-phosphate <=> Glycerone phosphate. sn-Glycerol 3-phosphate + NAD+ <=> Glycerone phosphate + NADH + H+ (R00842, EC 1.1.1.94). Catalysed by glycerol-3-phosphate dehydrogenase (NAD(P)+): N8A98_09895.
  1-Acyl-sn-glycerol 3-phosphate => Phosphatidate. Phosphatidate + CoA <=> 1-Acyl-sn-glycerol 3-phosphate + Acyl-CoA (R02241, EC 2.3.1.51). Catalysed by 1-acyl-sn-glycerol-3-phosphate acyltransferase: N8A98_10890.
  sn-Glycerol 3-phosphate <=> Glycerone phosphate. sn-Glycerol 3-phosphate + NADP+ <=> Glycerone phosphate + NADPH + H+ (R00844, EC 1.1.1.94). Catalysed by glycerol-3-phosphate dehydrogenase (NAD(P)+): N8A98_09895.
  sn-Glycerol 3-phosphate <=> Glycerone phosphate. sn-Glycerol 3-phosphate + FAD <=> Glycerone phosphate + FADH2 (R00848, EC 1.1.5.3). Catalysed by glycerol-3-phosphate dehydrogenase: glpD (N8A98_05070), N8A98_18725.
  sn-Glycerol 3-phosphate => 1-Acyl-sn-glycerol 3-phosphate. Acyl phosphate + sn-Glycerol 3-phosphate <=> 1-Acyl-sn-glycerol 3-phosphate + Orthophosphate (R12241, EC 2.3.1.275). Catalysed by acyl phosphate:glycerol-3-phosphate acyltransferase: plsY (N8A98_19395).
  sn-Glycero-3-phosphoethanolamine => Ethanolamine + sn-Glycerol 3-phosphate. sn-Glycero-3-phosphoethanolamine + H2O <=> Ethanolamine + sn-Glycerol 3-phosphate (R01470, EC 3.1.4.46). Catalysed by glycerophosphoryl diester phosphodiesterase: N8A98_00100, N8A98_00135.
  CDP-diacylglycerol => Phosphatidylglycerophosphate. CDP-diacylglycerol + sn-Glycerol 3-phosphate <=> CMP + Phosphatidylglycerophosphate (R01801, EC 2.7.8.5). Catalysed by CDP-diacylglycerol---glycerol-3-phosphate 3-phosphatidyltransferase: pgsA (N8A98_14990).
  Phosphatidylglycerol => Cardiolipin. 2 Phosphatidylglycerol <=> Cardiolipin + Glycerol (R07390, EC 2.7.8.-). Catalysed by cardiolipin synthase A/B: cls (N8A98_21025).

## Other genes on the map
  N8A98_11625: alpha/beta hydrolase [K01048; EC 3.1.1.5]
